Organism: Arabidopsis thaliana
Source: PlantRegMap

Targets from ChIP-seq or literature (12):
CH1 CCA1 F3H GUN5 LDOX PHYB CAB1 LHY ELIP2 PSBW TT4 DFR

Regulon: PIF3 targets
Transcription factor gene: AT1G09530
